# Mitophagy - yeast - Bipolaris oryzae
KEGG pathway bor04139
Organism: Bipolaris oryzae (Eukaryotes > Fungi > Ascomycetes > Dothideomycetes)
Genes are placed on KEGG's reference pathway by orthology. The organism may not use every step.
Class: Cellular Processes > Transport and catabolism

Mitophagy, which refers to the selective elimination of impaired or excessive mitochondria, is considered to be the main mechanism for mitochondria quality and quantity control. In yeast, oxidative stress or inhibition of TOR induces expression of Agt32, the indispensable mitochondrial outer membrane receptor. Direct phosphorylation of Atg32 by CK2 triggers mitophagy, and two mitogen-activated protein kinase (MAPK) signal transduction pathways are also important in this process. Atg11 is an adaptor protein for selective autophagy, and recruits the cargo to the phagophore assembly site (PAS), where the autophagosome is generated. Then Atg32-Atg8 interaction enhances the formation of the autophagosome surrounding the mitochondria, which finally fuses with vacuoles for degradation. Atg32-Atg11 interaction may also be regulated by Yme1-mediated processing of Atg32, as well as by mitochondrial fission machinery. Some factors have been suggested to positively or negatively regulate the mitophagy via different mechanisms, including Atg1, Atg33, Mss4, Fmc1, Mdm38, Mip1, and Ubp3-Bre5 deubiquitination complex.

[Interactions and regulation (reference wiring, genes placed by orthology)]
Sirolimus (JAN/USAN/INN) is linked to COCMIDRAFT_6704 [MTOR] (relation type not given).
COCMIDRAFT_6704 [MTOR] activates the complex of COCMIDRAFT_35186 [SNRPD3] + COCMIDRAFT_23532 [SIN3A].
COCMIDRAFT_94035 [SLN1] indirectly inhibits COCMIDRAFT_24026 [SSK1].
COCMIDRAFT_24026 [SSK1] indirectly activates COCMIDRAFT_95000 [PBS2].
COCMIDRAFT_95000 [PBS2] activates COCMIDRAFT_8065 [P38] by phosphorylation.
COCMIDRAFT_8065 [P38] indirectly activates COCMIDRAFT_98532 [CSNK2A]/COCMIDRAFT_32535 [CSNK2B]/COCMIDRAFT_82648 [CSNK2B].
The complex of COCMIDRAFT_2928 [MDM34] + COCMIDRAFT_37471 [MDM10] + COCMIDRAFT_94022 [MDM12] + COCMIDRAFT_101601 [MMM1] activates COCMIDRAFT_37873 [DNM1L].
COCMIDRAFT_37873 [DNM1L] activates COCMIDRAFT_3890 [ATG11].

[Genes]
COCMIDRAFT_6704: hypothetical protein [K07203; EC 2.7.11.1]
COCMIDRAFT_35186: hypothetical protein [K11088]
COCMIDRAFT_23532: hypothetical protein [K11644]
COCMIDRAFT_5717: hypothetical protein [K08955; EC 3.4.24.-]
COCMIDRAFT_23783: hypothetical protein [K11244]
COCMIDRAFT_41420: hypothetical protein [K11244]
COCMIDRAFT_84874: hypothetical protein [K08294; EC 2.7.12.2]
COCMIDRAFT_94035: hypothetical protein [K11231; EC 2.7.13.3]
COCMIDRAFT_24026: hypothetical protein [K11233]
COCMIDRAFT_95000: hypothetical protein [K11227; EC 2.7.12.2]
COCMIDRAFT_8065: hypothetical protein [K04441; EC 2.7.11.24]
COCMIDRAFT_98532: hypothetical protein [K03097; EC 2.7.11.1]
COCMIDRAFT_32535: hypothetical protein [K03115]
COCMIDRAFT_82648: hypothetical protein [K03115]
COCMIDRAFT_37873: hypothetical protein [K17065; EC 3.6.5.5]
COCMIDRAFT_3890: hypothetical protein [K08330]
COCMIDRAFT_2928: hypothetical protein [K17775]
COCMIDRAFT_37471: hypothetical protein [K17774]
COCMIDRAFT_94022: hypothetical protein [K17765]
COCMIDRAFT_101601: hypothetical protein [K17764]
COCMIDRAFT_85944: hypothetical protein [K08341]
COCMIDRAFT_7144: hypothetical protein [K08269; EC 2.7.11.1]
COCMIDRAFT_30806: hypothetical protein [K19717]
COCMIDRAFT_7783: hypothetical protein [K19708; EC 3.1.3.16, 3.1.3.43]
COCMIDRAFT_4551: hypothetical protein [K00889; EC 2.7.1.68]
COCMIDRAFT_96653: hypothetical protein [K18191]
COCMIDRAFT_413: hypothetical protein [K17800]
COCMIDRAFT_9664: hypothetical protein [K11841; EC 3.4.19.12]
